L-phenylalanine biosynthesis in Streptomyces fungicidicus

Class: Amino-acid biosynthesis. Proteins placed by automatic annotation (unreviewed entries).

Sub-pathway: phenylpyruvate from prephenate
Step 1 of 1: prephenate dehydratase (EC 4.2.1.51). Genes: CNQ36_17125 (A0A494UR26)
  prephenate + H(+) = 3-phenylpyruvate + CO2 + H2O [RHEA:21648]
